# Carbapenem biosynthesis - Burkholderia orbicola
KEGG pathway bcm00332
Organism: Burkholderia orbicola (Prokaryotes > Bacteria > Betaproteobacteria > Burkholderia)
Derived from the reference map by orthology, which does not show that the pathway is active here.
Class: Metabolism > Biosynthesis of other secondary metabolites

Reactions
* L-Glutamate => L-Glutamyl 5-phosphate. ATP + L-Glutamate <=> ADP + L-Glutamyl 5-phosphate (R00239, EC 2.7.2.11). Catalysed by glutamate 5-kinase: Bcenmc03_0554.
* L-Glutamyl 5-phosphate => L-Glutamate 5-semialdehyde. L-Glutamate 5-semialdehyde + Orthophosphate + NADP+ <=> L-Glutamyl 5-phosphate + NADPH + H+ (R03313, EC 1.2.1.41). Catalysed by glutamate-5-semialdehyde dehydrogenase: Bcenmc03_0624.
